# Salmonella enterica subsp. enterica serovar Newport CVM 24374

Carbohydrate-active enzymes of this genome, by CAZy family (locus or protein name [GenBank protein]).
Taxonomy ID: 108619
Lineage: cellular organisms; Bacteria; Pseudomonadati; Pseudomonadota; Gammaproteobacteria; Enterobacterales; Enterobacteriaceae; Salmonella; Salmonella enterica; Salmonella enterica subsp. enterica
Glycoside Hydrolases (GH) in 52 proteins; GlycosylTransferases (GT) in 49 proteins; Carbohydrate Esterases (CE) in 3 proteins; Carbohydrate-Binding Modules (CBM) in 12 proteins

GH1 (2): HFS12_18195 (BglA) [QQI43280.1]; HFS12_21995 [QQI43995.1]
GH3 (2): HFS12_14035 (BglX) [QQI42508.1]; HFS12_09065 (NagZ) [QQI41596.1]
GH4 (2): HFS12_01370 (MelA) [QQI40195.1]; HFS12_09600 [QQI41692.1]
GH8 (1): HFS12_21210 (BcsZ) [QQI43847.1]
GH13 (4): HFS12_02105 (TreC) [QQI40327.1]; HFS12_10825 (TreY) [QQI41920.1]; HFS12_12945 (AmyA) [QQI42314.1]; HFS12_21445 [QQI43890.1]
GH18+CBM5 (1): HFS12_02920 [QQI40476.1]
GH19 (1): HFS12_12485 (fragment) [QQI42227.1]
GH19+CBM73 (1): HFS12_04025 [QQI40679.1]
GH23 (7): HFS12_02740 (SltY) [QQI40441.1]; HFS12_00970 [QQI40121.1]; HFS12_08365 [QQI41463.1]; HFS12_17275 (IagB) [QQI43106.1]; HFS12_12080 (EmtA) [QQI42154.1]; HFS12_18540 (MltC) [QQI43347.1]; HFS12_15995 (MltF) [QQI42876.1]
GH23+CBM50+CBM50 (1): HFS12_04160 (MltD) [QQI40700.1]
GH24 (5): HFS12_08280 [QQI41448.1]; HFS12_07850 [QQI41374.1]; HFS12_16255 [QQI42924.1]; HFS12_21150 (fragment) [QQI43836.1]; HFS12_23755 [QQI44497.1]
GH31 (3): HFS12_03040 [QQI40497.1]; HFS12_21870 (YicI) [QQI43974.1]; HFS12_23420 [QQI44431.1]
GH33 (1): HFS12_09275 [QQI41634.1]
GH37 (2): HFS12_12065 [QQI44204.1]; HFS12_21140 (TreF) [QQI43834.1]
GH43 (1): HFS12_03595 [QQI40597.1]
GH73 (2): HFS12_08930 (FlgJ) [QQI41570.1]; HFS12_21440 [QQI43889.1]
GH77 (1): HFS12_20720 (MalQ) [QQI43756.1]
GH102 (1): HFS12_17880 (MltA) [QQI43222.1]
GH103 (1): HFS12_17045 (MltB) [QQI43062.1]
GH105 (1): HFS12_12690 [QQI42268.1]
GH108 (1): HFS12_02910 [QQI40474.1]
GH127 (1): HFS12_21520 [QQI43905.1]
GH186 (2): HFS12_08770 (MdoG) [QQI41539.1]; HFS12_11145 [QQI41980.1]
GHnc (3): HFS12_23030 [QQI44360.1]; HFS12_22135 [QQI44022.1]; HFS12_09015 (YceG) [QQI41586.1]
GT1 (1): HFS12_16755 (IroB) [QQI43011.1]
GT2 (12): HFS12_13755 (WcaE) [QQI42454.1]; HFS12_13635 [QQI42431.1]; HFS12_06485 [QQI41128.1]; HFS12_13775 (WcaA) [QQI42458.1]; HFS12_05655 [QQI40978.1]; HFS12_08775 (MdoH) [QQI41540.1]; HFS12_00900 [QQI40107.1]; HFS12_13625 [QQI42429.1]; HFS12_14640 (ArnC) [QQI42622.1]; HFS12_06465 [QQI41124.1]; HFS12_21660 [QQI43933.1]; HFS12_21220 (BcsA) [QQI43849.1]
GT4 (9): HFS12_13610 [QQI42427.1]; HFS12_13730 (WcaI) [QQI42449.1]; HFS12_13765 (WcaC) [QQI42456.1]; HFS12_06470 [QQI41125.1]; HFS12_13700 (WcaL) [QQI42443.1]; HFS12_13615 [QQI42428.1]; HFS12_21695 [QQI43940.1]; HFS12_21720 (WaaB) [QQI43945.1]; HFS12_21735 [QQI43948.1]
GT5 (1): HFS12_20795 (GlgA) [QQI43771.1]
GT8 (3): HFS12_21710 (RfaJ) [QQI43943.1]; HFS12_21725 [QQI43946.1]; HFS12_21715 (WaaO) [QQI43944.1]
GT9 (3): HFS12_21685 (RfaC) [QQI43938.1]; HFS12_21740 (RfaQ) [QQI43949.1]; HFS12_21680 (RfaF) [QQI43937.1]
GT19 (1): HFS12_04005 (LpxB) [QQI40675.1]
GT20 (1): HFS12_12775 (OtsA) [QQI42284.1]
GT26 (1): HFS12_00265 (RffM) [QQI40006.1]
GT28 (1): HFS12_03490 (MurG) [QQI40577.1]
GT30 (1): HFS12_21745 (WaaA) [QQI43950.1]
GT35 (2): HFS12_20790 (GlgP) [QQI43770.1]; HFS12_20725 (MalP) [QQI43757.1]
GT51 (4): HFS12_15815 (PbpC) [QQI42841.1]; HFS12_03810 (MrcB) [QQI40638.1]; HFS12_19785 (MtgA) [QQI43581.1]; HFS12_20620 (MrcA) [QQI43736.1]
GT56 (1): HFS12_00255 [QQI40004.1]
GT73 (1): HFS12_21700 (WaaZ) [QQI43941.1]
GT83 (1): HFS12_14655 (ArnT) [QQI42625.1]
GT119 (2): HFS12_03485 (FtsW) [QQI40576.1]; HFS12_06055 (MrdB) [QQI41052.1]
GT120 (1): HFS12_00260 (WzyE) [QQI40005.1]
GT121 (2): HFS12_21690 (RfaL) [QQI43939.1]; HFS12_13620 [QQI44218.1]
GTnc (1): HFS12_06490 [QQI41129.1]
CE8 (1): HFS12_06805 [QQI41181.1]
CE9 (1): HFS12_06275 (NagA) [QQI41088.1]
CE11 (1): HFS12_03520 (LpxC) [QQI40583.1]
CBM34+GH13 (1): HFS12_04890 (MalZ) [QQI40830.1]
CBM48+GH13 (4): HFS12_10830 (TreZ) [QQI41921.1]; HFS12_10820 (GlgX) [QQI41919.1]; HFS12_20810 (GlgB) [QQI43774.1]; HFS12_20805 (GlgX) [QQI43773.1]
CBM50 (4): HFS12_17535 (NlpD) [QQI43154.1]; HFS12_16860 (LysM) [QQI43032.1]; HFS12_12585 (MepM) [QQI42247.1]; HFS12_18130 [QQI43267.1]